Regulon: Phvul.008G270400 targets (part 1 of 4)
Species: Phaseolus vulgaris
Database: PlantRegMap
Method: promoter scan with the factor's binding motif, no further support

Genes with the motif in their promoter (5484):
Phvul.004G077900, Phvul.005G102600, Phvul.003G084800, Phvul.009G002500, Phvul.002G094500, Phvul.002G181900, Phvul.004G147200, Phvul.011G139100, Phvul.007G113000, Phvul.002G197500, Phvul.008G106800, Phvul.008G185800, Phvul.001G045800, Phvul.009G223300, Phvul.L005600, Phvul.011G159500, Phvul.007G152200, Phvul.011G067400, Phvul.005G045200, Phvul.003G048100, Phvul.004G097700, Phvul.009G183400, Phvul.004G145300, Phvul.008G197200, Phvul.007G022700,
Phvul.006G196600, Phvul.002G148300, Phvul.009G027500, Phvul.002G293400, Phvul.010G113200, Phvul.005G131700, Phvul.006G119600, Phvul.002G137900, Phvul.002G000900, Phvul.001G180300, Phvul.002G079000, Phvul.003G165700, Phvul.002G258200, Phvul.008G007800, Phvul.003G224200, Phvul.008G280300, Phvul.005G012600, Phvul.005G024200, Phvul.009G131200, Phvul.001G136600, Phvul.006G189100, Phvul.011G141300, Phvul.009G200600, Phvul.001G136500, Phvul.002G222300,
Phvul.001G054600, Phvul.003G030200, Phvul.010G015800, Phvul.008G102100, Phvul.006G208500, Phvul.009G071200, Phvul.005G092500, Phvul.006G001300, Phvul.002G001200, Phvul.008G136300, Phvul.008G106700, Phvul.007G012600, Phvul.009G241600, Phvul.009G008600, Phvul.003G232400, Phvul.007G089600, Phvul.009G261900, Phvul.005G153900, Phvul.007G101100, Phvul.011G198100, Phvul.003G268000, Phvul.007G125400, Phvul.002G129200, Phvul.003G091800, Phvul.004G032200,
Phvul.007G205400, Phvul.006G149900, Phvul.004G084400, Phvul.006G000500, Phvul.001G120600, Phvul.005G047500, Phvul.009G146900, Phvul.003G039200, Phvul.002G219900, Phvul.001G003200, Phvul.008G043100, Phvul.007G014400, Phvul.007G215000, Phvul.008G081800, Phvul.010G040400, Phvul.009G102800, Phvul.006G173000, Phvul.002G312300, Phvul.007G261600, Phvul.002G115100, Phvul.007G203800, Phvul.007G150000, Phvul.007G220100, Phvul.008G034600, Phvul.008G285400,
Phvul.011G019100, Phvul.002G217300, Phvul.007G139600, Phvul.004G150400, Phvul.002G251400, Phvul.007G088700, Phvul.006G210000, Phvul.008G244600, Phvul.005G153100, Phvul.007G196800, Phvul.001G194400, Phvul.003G082200, Phvul.006G157400, Phvul.003G096300, Phvul.008G007300, Phvul.003G243900, Phvul.002G200300, Phvul.006G216700, Phvul.005G184900, Phvul.006G157700, Phvul.003G147400, Phvul.011G001800, Phvul.002G051000, Phvul.002G055300, Phvul.009G196600,
Phvul.005G057000, Phvul.008G147300, Phvul.002G247600, Phvul.003G176100, Phvul.006G179200, Phvul.002G038800, Phvul.008G184800, Phvul.001G083000, Phvul.003G230300, Phvul.009G224700, Phvul.008G040500, Phvul.004G174600, Phvul.009G136100, Phvul.006G209500, Phvul.008G053600, Phvul.001G017800, Phvul.001G221600, Phvul.002G154100, Phvul.004G061500, Phvul.004G099300, Phvul.011G016100, Phvul.003G271900, Phvul.009G174700, Phvul.006G204700, Phvul.009G007000,
Phvul.009G151600, Phvul.002G022900, Phvul.007G267500, Phvul.004G024600, Phvul.002G225000, Phvul.002G285700, Phvul.010G044000, Phvul.007G234900, Phvul.008G087000, Phvul.004G074500, Phvul.004G114100, Phvul.001G052400, Phvul.003G183900, Phvul.008G156500, Phvul.003G282200, Phvul.009G216300, Phvul.011G174300, Phvul.001G210800, Phvul.011G200800, Phvul.009G163500, Phvul.003G291200, Phvul.003G147900, Phvul.008G048400, Phvul.008G201100, Phvul.003G257200,
Phvul.006G050900, Phvul.010G047400, Phvul.011G190900, Phvul.002G282000, Phvul.007G267700, Phvul.002G189600, Phvul.006G125300, Phvul.008G279600, Phvul.006G144100, Phvul.007G168500, Phvul.001G158300, Phvul.002G018200, Phvul.009G121000, Phvul.008G109500, Phvul.008G182700, Phvul.001G054100, Phvul.010G150300, Phvul.009G117500, Phvul.006G116300, Phvul.001G023100, Phvul.002G283600, Phvul.007G039000, Phvul.003G004500, Phvul.007G134800, Phvul.001G017000,
Phvul.003G188500, Phvul.001G207200, Phvul.008G217500, Phvul.003G047200, Phvul.001G037400, Phvul.011G126600, Phvul.011G087300, Phvul.005G146200, Phvul.003G032100, Phvul.003G277600, Phvul.001G231200, Phvul.005G146500, Phvul.006G143200, Phvul.009G248600, Phvul.001G007000, Phvul.001G028700, Phvul.001G221800, Phvul.005G184600, Phvul.008G180600, Phvul.004G028600, Phvul.001G076300, Phvul.011G019600, Phvul.001G099200, Phvul.007G121800, Phvul.001G167200,
Phvul.008G060800, Phvul.004G078100, Phvul.004G150000, Phvul.007G005400, Phvul.003G056700, Phvul.006G137300, Phvul.009G047400, Phvul.005G028000, Phvul.009G061700, Phvul.004G173800, Phvul.003G287000, Phvul.005G079700, Phvul.001G119200, Phvul.010G145900, Phvul.006G138700, Phvul.002G194200, Phvul.010G131700, Phvul.006G121300, Phvul.008G050300, Phvul.009G062300, Phvul.010G086400, Phvul.001G222300, Phvul.004G086700, Phvul.008G170400, Phvul.002G104900,
Phvul.007G202100, Phvul.004G071700, Phvul.006G113500, Phvul.002G006500, Phvul.008G092600, Phvul.008G271700, Phvul.008G101300, Phvul.011G064100, Phvul.001G169800, Phvul.006G178100, Phvul.003G074400, Phvul.009G118900, Phvul.001G172300, Phvul.009G110800, Phvul.008G193100, Phvul.003G213900, Phvul.010G099500, Phvul.006G088100, Phvul.007G258400, Phvul.005G109300, Phvul.002G030200, Phvul.008G289300, Phvul.011G063700, Phvul.009G181900, Phvul.008G089200,
Phvul.003G147700, Phvul.003G245800, Phvul.003G256600, Phvul.006G004100, Phvul.006G208400, Phvul.004G137900, Phvul.010G024600, Phvul.002G008700, Phvul.007G178500, Phvul.009G031300, Phvul.009G032900, Phvul.011G198900, Phvul.011G171700, Phvul.002G209700, Phvul.011G170200, Phvul.004G029400, Phvul.007G263200, Phvul.011G003200, Phvul.011G142300, Phvul.008G005600, Phvul.006G143300, Phvul.002G146400, Phvul.010G071500, Phvul.003G249700, Phvul.006G069500,
Phvul.001G061700, Phvul.002G101800, Phvul.009G101800, Phvul.006G173800, Phvul.001G038600, Phvul.006G206900, Phvul.003G090000, Phvul.005G120200, Phvul.005G062500, Phvul.008G092700, Phvul.002G271000, Phvul.002G004700, Phvul.006G053100, Phvul.009G055600, Phvul.005G131900, Phvul.010G073900, Phvul.009G169200, Phvul.007G088800, Phvul.009G202600, Phvul.003G072100, Phvul.011G186500, Phvul.003G163700, Phvul.008G265200, Phvul.003G032500, Phvul.007G121500,
Phvul.004G024200, Phvul.006G025000, Phvul.001G167700, Phvul.002G058900, Phvul.003G214800, Phvul.009G036800, Phvul.011G075100, Phvul.009G153100, Phvul.010G013300, Phvul.005G145700, Phvul.001G219600, Phvul.005G060900, Phvul.001G007500, Phvul.011G169100, Phvul.003G235700, Phvul.005G032700, Phvul.003G161900, Phvul.007G079400, Phvul.008G217300, Phvul.003G295400, Phvul.006G218600, Phvul.007G181500, Phvul.006G197900, Phvul.001G074400, Phvul.005G050700,
Phvul.001G029500, Phvul.009G100400, Phvul.001G037700, Phvul.006G118900, Phvul.005G127200, Phvul.002G223000, Phvul.007G038000, Phvul.002G163500, Phvul.005G094300, Phvul.005G009900, Phvul.008G218600, Phvul.005G076600, Phvul.001G147600, Phvul.010G023300, Phvul.008G179000, Phvul.008G024800, Phvul.011G164000, Phvul.010G137900, Phvul.002G118900, Phvul.002G133800, Phvul.011G118400, Phvul.008G290400, Phvul.003G238200, Phvul.006G072500, Phvul.004G142900,
Phvul.006G062500, Phvul.009G139300, Phvul.007G273600, Phvul.006G193500, Phvul.009G033800, Phvul.010G156500, Phvul.003G187900, Phvul.011G197600, Phvul.004G045200, Phvul.007G060800, Phvul.008G247500, Phvul.009G104300, Phvul.006G047300, Phvul.011G013000, Phvul.006G112100, Phvul.007G183900, Phvul.004G135400, Phvul.009G159200, Phvul.002G201700, Phvul.005G046100, Phvul.003G082400, Phvul.005G106700, Phvul.002G119300, Phvul.011G046600, Phvul.005G141300,
Phvul.006G059700, Phvul.008G136500, Phvul.007G102400, Phvul.008G030400, Phvul.011G017500, Phvul.006G108800, Phvul.004G131200, Phvul.002G057800, Phvul.011G074500, Phvul.011G206500, Phvul.010G060400, Phvul.008G202500, Phvul.006G005000, Phvul.004G008800, Phvul.003G006700, Phvul.008G030200, Phvul.002G123200, Phvul.006G001900, Phvul.007G046700, Phvul.011G048000, Phvul.002G158600, Phvul.004G038100, Phvul.009G191000, Phvul.001G216500, Phvul.009G023900,
Phvul.001G053900, Phvul.007G048800, Phvul.005G074800, Phvul.001G218400, Phvul.002G170600, Phvul.001G001500, Phvul.011G162100, Phvul.005G002100, Phvul.009G023800, Phvul.009G158300, Phvul.008G129900, Phvul.006G198900, Phvul.001G048200, Phvul.008G041300, Phvul.004G126200, Phvul.L005500, Phvul.001G111300, Phvul.006G213000, Phvul.004G086500, Phvul.011G128300, Phvul.002G214600, Phvul.005G099700, Phvul.010G039800, Phvul.011G145200, Phvul.008G218800,
Phvul.009G120400, Phvul.011G077400, Phvul.003G145600, Phvul.007G243200, Phvul.009G142600, Phvul.004G129900, Phvul.009G024400, Phvul.004G012900, Phvul.003G261600, Phvul.004G164100, Phvul.002G276500, Phvul.004G101000, Phvul.008G270500, Phvul.007G175900, Phvul.001G035400, Phvul.002G120600, Phvul.006G167600, Phvul.007G094300, Phvul.004G128900, Phvul.007G213100, Phvul.002G288200, Phvul.006G019800, Phvul.002G055400, Phvul.010G029400, Phvul.002G170300,
Phvul.001G195600, Phvul.002G244100, Phvul.004G039500, Phvul.002G286800, Phvul.006G148500, Phvul.006G180200, Phvul.005G048200, Phvul.006G105400, Phvul.003G015400, Phvul.010G072100, Phvul.007G234100, Phvul.010G128400, Phvul.008G130100, Phvul.004G087100, Phvul.011G172800, Phvul.008G111000, Phvul.009G087300, Phvul.007G055500, Phvul.005G033500, Phvul.011G166300, Phvul.003G124800, Phvul.008G012400, Phvul.006G190900, Phvul.010G157500, Phvul.010G114700,
Phvul.002G179400, Phvul.005G145500, Phvul.007G194700, Phvul.006G166300, Phvul.007G001300, Phvul.007G211200, Phvul.009G023600, Phvul.011G034400, Phvul.001G004500, Phvul.002G315100, Phvul.002G144500, Phvul.005G057300, Phvul.001G098300, Phvul.007G256100, Phvul.007G032800, Phvul.L009700, Phvul.008G293200, Phvul.010G108500, Phvul.005G035900, Phvul.011G202100, Phvul.004G168300, Phvul.004G064700, Phvul.007G043400, Phvul.011G130100, Phvul.004G138900,
Phvul.006G092500, Phvul.003G004100, Phvul.001G254100, Phvul.002G149800, Phvul.007G236800, Phvul.007G241600, Phvul.010G008800, Phvul.008G131800, Phvul.006G006600, Phvul.010G067700, Phvul.002G288900, Phvul.009G043500, Phvul.008G212200, Phvul.009G181100, Phvul.006G184700, Phvul.007G138400, Phvul.004G078600, Phvul.004G121900, Phvul.002G059800, Phvul.005G125900, Phvul.001G262800, Phvul.003G037900, Phvul.010G106100, Phvul.009G099700, Phvul.001G164300,
Phvul.006G155600, Phvul.009G132400, Phvul.006G036800, Phvul.008G212800, Phvul.008G171700, Phvul.002G265400, Phvul.005G163000, Phvul.006G194200, Phvul.002G325000, Phvul.011G118700, Phvul.008G235300, Phvul.001G185600, Phvul.006G126300, Phvul.011G058300, Phvul.006G101200, Phvul.007G001800, Phvul.011G162700, Phvul.007G156000, Phvul.011G132600, Phvul.001G211600, Phvul.009G163200, Phvul.002G014400, Phvul.004G019500, Phvul.011G169400, Phvul.003G127800,
Phvul.004G129800, Phvul.009G203200, Phvul.009G074700, Phvul.001G153700, Phvul.007G039500, Phvul.004G130600, Phvul.007G185800, Phvul.008G136600, Phvul.005G146600, Phvul.005G001600, Phvul.010G085800, Phvul.006G175100, Phvul.011G197200, Phvul.008G221100, Phvul.010G145200, Phvul.002G272600, Phvul.005G040300, Phvul.001G044300, Phvul.009G247100, Phvul.002G131700, Phvul.011G144700, Phvul.003G209500, Phvul.001G123500, Phvul.007G160800, Phvul.009G093600,
Phvul.001G128300, Phvul.010G058400, Phvul.003G168400, Phvul.003G135500, Phvul.008G226400, Phvul.007G100900, Phvul.010G024300, Phvul.002G069300, Phvul.007G074600, Phvul.011G027700, Phvul.004G025300, Phvul.008G282400, Phvul.008G208600, Phvul.011G088300, Phvul.001G172600, Phvul.010G089700, Phvul.006G107200, Phvul.004G085600, Phvul.011G109500, Phvul.006G164900, Phvul.010G012800, Phvul.007G030800, Phvul.011G205700, Phvul.002G047200, Phvul.007G278500,
Phvul.009G001100, Phvul.008G167000, Phvul.009G251400, Phvul.007G200400, Phvul.002G058200, Phvul.008G152100, Phvul.008G188700, Phvul.011G087000, Phvul.011G198000, Phvul.L010400, Phvul.011G121300, Phvul.001G240800, Phvul.008G113200, Phvul.011G065300, Phvul.004G146700, Phvul.007G007200, Phvul.008G287900, Phvul.005G178200, Phvul.009G011200, Phvul.007G021500, Phvul.006G187100, Phvul.001G031800, Phvul.006G148000, Phvul.010G081400, Phvul.004G051300,
Phvul.004G139000, Phvul.009G195800, Phvul.002G115300, Phvul.006G124400, Phvul.007G221200, Phvul.007G085700, Phvul.009G052000, Phvul.007G092700, Phvul.010G111400, Phvul.006G155900, Phvul.003G254100, Phvul.009G205600, Phvul.005G062000, Phvul.002G294400, Phvul.004G117400, Phvul.004G067700, Phvul.008G162000, Phvul.004G030900, Phvul.003G289000, Phvul.003G137400, Phvul.007G157200, Phvul.011G113600, Phvul.005G032600, Phvul.011G020000, Phvul.005G051600,
Phvul.001G003500, Phvul.010G097300, Phvul.003G154700, Phvul.008G117900, Phvul.009G041000, Phvul.004G008700, Phvul.010G029500, Phvul.007G064100, Phvul.009G190500, Phvul.004G029200, Phvul.003G258600, Phvul.009G176800, Phvul.003G151000, Phvul.007G106700, Phvul.002G011100, Phvul.009G050600, Phvul.001G041500, Phvul.005G181900, Phvul.005G137100, Phvul.008G123000, Phvul.001G249000, Phvul.009G014900, Phvul.003G162600, Phvul.003G245900, Phvul.004G127000,
Phvul.006G164600, Phvul.002G138100, Phvul.002G007500, Phvul.011G060000, Phvul.005G006500, Phvul.002G151400, Phvul.009G224000, Phvul.002G163600, Phvul.004G160500, Phvul.011G082700, Phvul.006G155100, Phvul.005G107000, Phvul.001G100900, Phvul.005G116500, Phvul.002G272400, Phvul.004G114600, Phvul.002G093200, Phvul.006G135400, Phvul.008G047200, Phvul.009G106400, Phvul.011G116500, Phvul.002G016600, Phvul.002G221000, Phvul.001G189700, Phvul.004G062100,
Phvul.011G128200, Phvul.002G151200, Phvul.005G109100, Phvul.011G117200, Phvul.008G187800, Phvul.006G138300, Phvul.007G218100, Phvul.010G096300, Phvul.007G241300, Phvul.011G065000, Phvul.003G132800, Phvul.002G220900, Phvul.002G308800, Phvul.001G025500, Phvul.003G102700, Phvul.003G012400, Phvul.002G079200, Phvul.008G266800, Phvul.009G000800, Phvul.003G160600, Phvul.002G022200, Phvul.003G283900, Phvul.009G090900, Phvul.007G127500, Phvul.008G057500,
Phvul.008G179500, Phvul.009G045300, Phvul.002G059600, Phvul.009G112800, Phvul.006G124200, Phvul.009G051400, Phvul.003G010500, Phvul.001G255800, Phvul.005G167400, Phvul.003G080500, Phvul.004G168000, Phvul.003G261100, Phvul.004G034900, Phvul.003G031800, Phvul.008G285800, Phvul.008G168600, Phvul.002G208600, Phvul.005G089200, Phvul.004G046300, Phvul.007G182900, Phvul.001G010200, Phvul.005G087800, Phvul.010G137500, Phvul.005G152000, Phvul.009G123900,
Phvul.007G033500, Phvul.010G055300, Phvul.003G016200, Phvul.007G008500, Phvul.011G046200, Phvul.007G222700, Phvul.009G166500, Phvul.009G047000, Phvul.003G088800, Phvul.002G005000, Phvul.001G052100, Phvul.005G112000, Phvul.002G066700, Phvul.008G160800, Phvul.006G169100, Phvul.006G056300, Phvul.004G054300, Phvul.007G160700, Phvul.004G074000, Phvul.002G080800, Phvul.007G099300, Phvul.001G200700, Phvul.001G020500, Phvul.006G175400, Phvul.003G261000,
Phvul.007G225400, Phvul.010G091300, Phvul.009G239800, Phvul.007G011900, Phvul.001G261700, Phvul.008G168200, Phvul.005G029900, Phvul.005G039700, Phvul.010G134400, Phvul.007G239800, Phvul.011G004800, Phvul.003G258400, Phvul.010G001100, Phvul.001G120500, Phvul.007G025000, Phvul.002G103500, Phvul.011G001200, Phvul.008G201900, Phvul.010G008000, Phvul.005G153700, Phvul.002G228300, Phvul.005G148900, Phvul.005G062800, Phvul.007G279600, Phvul.002G321400,
Phvul.008G250000, Phvul.008G028200, Phvul.007G185700, Phvul.007G205800, Phvul.006G219700, Phvul.006G140300, Phvul.007G005600, Phvul.009G202100, Phvul.005G067200, Phvul.004G063300, Phvul.008G123900, Phvul.001G201400, Phvul.006G120700, Phvul.001G250000, Phvul.009G055100, Phvul.010G135900, Phvul.001G026700, Phvul.010G084000, Phvul.008G262900, Phvul.002G265900, Phvul.008G103200, Phvul.003G259800, Phvul.009G081100, Phvul.011G168000, Phvul.001G008000,
Phvul.007G202200, Phvul.003G111500, Phvul.002G020600, Phvul.002G165800, Phvul.011G030300, Phvul.001G181800, Phvul.002G054900, Phvul.005G167700, Phvul.006G148600, Phvul.006G182200, Phvul.003G097600, Phvul.003G207600, Phvul.009G079600, Phvul.004G085500, Phvul.001G079000, Phvul.008G139000, Phvul.009G233400, Phvul.007G193800, Phvul.004G118400, Phvul.003G171100, Phvul.001G027600, Phvul.003G229600, Phvul.010G055400, Phvul.007G168900, Phvul.009G136600,
Phvul.009G110100, Phvul.008G266000, Phvul.005G096200, Phvul.005G001300, Phvul.010G085600, Phvul.003G104600, Phvul.001G154000, Phvul.009G126500, Phvul.L009800, Phvul.009G009700, Phvul.010G145500, Phvul.011G062700, Phvul.008G248200, Phvul.008G218900, Phvul.002G318700, Phvul.011G182600, Phvul.009G243100, Phvul.009G253800, Phvul.002G088700, Phvul.010G107800, Phvul.004G163300, Phvul.004G117700, Phvul.001G203700, Phvul.008G031200, Phvul.007G002200,
Phvul.007G271300, Phvul.003G031400, Phvul.003G017700, Phvul.003G131200, Phvul.008G150200, Phvul.001G168400, Phvul.002G139100, Phvul.009G023500, Phvul.007G028400, Phvul.003G028200, Phvul.009G151200, Phvul.006G178500, Phvul.003G007800, Phvul.006G012100, Phvul.009G053600, Phvul.011G049300, Phvul.007G158500, Phvul.009G235200, Phvul.003G115600, Phvul.003G116100, Phvul.009G071900, Phvul.009G026100, Phvul.007G163100, Phvul.009G139600, Phvul.004G127100,
Phvul.004G133200, Phvul.001G206200, Phvul.006G055800, Phvul.005G100400, Phvul.011G116900, Phvul.007G137800, Phvul.009G068000, Phvul.004G155900, Phvul.009G213100, Phvul.001G024000, Phvul.011G072400, Phvul.009G029300, Phvul.002G291700, Phvul.005G075700, Phvul.001G059900, Phvul.007G224900, Phvul.002G291600, Phvul.011G000100, Phvul.011G135200, Phvul.009G021900, Phvul.007G184600, Phvul.006G069000, Phvul.009G116600, Phvul.006G167400, Phvul.004G004400,
Phvul.007G167400, Phvul.002G147900, Phvul.010G079300, Phvul.009G215100, Phvul.005G042000, Phvul.009G084500, Phvul.010G101400, Phvul.007G186800, Phvul.008G227800, Phvul.011G032100, Phvul.004G041200, Phvul.008G182800, Phvul.008G052700, Phvul.005G063900, Phvul.007G124900, Phvul.001G190800, Phvul.001G155300, Phvul.004G121300, Phvul.002G035700, Phvul.008G041100, Phvul.011G047200, Phvul.001G059500, Phvul.011G193500, Phvul.004G170900, Phvul.007G256400,
Phvul.001G034900, Phvul.008G158300, Phvul.008G209200, Phvul.003G179600, Phvul.003G219300, Phvul.004G025800, Phvul.008G077600, Phvul.005G084700, Phvul.001G041400, Phvul.011G194600, Phvul.005G170700, Phvul.004G090000, Phvul.009G116700, Phvul.010G081500, Phvul.009G118500, Phvul.006G007300, Phvul.003G107900, Phvul.006G072200, Phvul.003G131500, Phvul.002G206100, Phvul.005G020500, Phvul.008G280500, Phvul.008G093100, Phvul.009G259300, Phvul.003G292700,
Phvul.009G174100, Phvul.011G118000, Phvul.009G006700, Phvul.001G044500, Phvul.005G154800, Phvul.011G006200, Phvul.010G090500, Phvul.010G003300, Phvul.007G218500, Phvul.007G029800, Phvul.006G199300, Phvul.010G114100, Phvul.007G135800, Phvul.002G085700, Phvul.004G117200, Phvul.009G096500, Phvul.001G239700, Phvul.006G191400, Phvul.008G195000, Phvul.004G039400, Phvul.009G016200, Phvul.011G084000, Phvul.003G144100, Phvul.003G146300, Phvul.006G188200,
Phvul.002G108200, Phvul.003G053100, Phvul.002G332900, Phvul.010G116500, Phvul.008G055000, Phvul.001G229900, Phvul.010G083500, Phvul.008G026900, Phvul.001G188500, Phvul.009G259100, Phvul.002G112200, Phvul.010G150700, Phvul.002G227000, Phvul.007G260600, Phvul.001G193100, Phvul.011G042100, Phvul.007G001200, Phvul.010G061500, Phvul.001G138000, Phvul.001G166400, Phvul.004G079600, Phvul.005G081000, Phvul.005G044400, Phvul.011G207500, Phvul.003G108800,
Phvul.007G075600, Phvul.002G250600, Phvul.010G122000, Phvul.006G122000, Phvul.001G208800, Phvul.006G159900, Phvul.004G048000, Phvul.007G095300, Phvul.005G047200, Phvul.003G227100, Phvul.004G102500, Phvul.008G277800, Phvul.003G174000, Phvul.001G093400, Phvul.005G097300, Phvul.002G001100, Phvul.008G017900, Phvul.003G139800, Phvul.003G014800, Phvul.006G128900, Phvul.002G240900, Phvul.008G054400, Phvul.001G011900, Phvul.008G070300, Phvul.008G264800,
Phvul.004G023200, Phvul.002G032500, Phvul.010G129200, Phvul.008G082400, Phvul.010G006400, Phvul.003G222400, Phvul.008G128600, Phvul.009G076100, Phvul.007G162700, Phvul.001G154200, Phvul.008G241200, Phvul.005G108300, Phvul.010G022200, Phvul.008G259200, Phvul.008G146800, Phvul.007G170900, Phvul.005G038100, Phvul.011G069900, Phvul.L008600, Phvul.003G046000, Phvul.005G159100, Phvul.005G183500, Phvul.002G053700, Phvul.002G211900, Phvul.004G091100,
Phvul.002G215900, Phvul.004G115200, Phvul.004G061600, Phvul.007G037000, Phvul.003G286300, Phvul.003G096900, Phvul.007G042300, Phvul.009G027800, Phvul.009G117600, Phvul.001G245100, Phvul.002G101300, Phvul.001G119300, Phvul.002G212000, Phvul.003G046700, Phvul.009G223900, Phvul.004G039600, Phvul.004G046400, Phvul.007G166100, Phvul.004G025000, Phvul.004G099100, Phvul.007G080400, Phvul.001G067100, Phvul.004G060300, Phvul.008G075900, Phvul.006G161900,
Phvul.002G290800, Phvul.007G036700, Phvul.002G245700, Phvul.006G029000, Phvul.011G142400, Phvul.003G108000, Phvul.002G224500, Phvul.007G091300, Phvul.001G171700, Phvul.002G040600, Phvul.006G112200, Phvul.007G086800, Phvul.004G039900, Phvul.001G209600, Phvul.007G195900, Phvul.002G069500, Phvul.001G050900, Phvul.007G147900, Phvul.003G094000, Phvul.001G193700, Phvul.009G076000, Phvul.005G114100, Phvul.002G071400, Phvul.005G060200, Phvul.001G083800,
Phvul.005G056000, Phvul.009G173200, Phvul.005G034500, Phvul.011G171400, Phvul.001G130400, Phvul.011G057600, Phvul.009G215300, Phvul.005G079900, Phvul.003G290600, Phvul.006G081400, Phvul.002G021600, Phvul.008G128200, Phvul.001G160000, Phvul.007G075400, Phvul.003G165100, Phvul.010G004900, Phvul.005G070500, Phvul.008G129800, Phvul.011G174200, Phvul.009G059100, Phvul.003G017000, Phvul.003G295300, Phvul.003G271700, Phvul.002G245600, Phvul.007G277800,
Phvul.006G128500, Phvul.002G023000, Phvul.004G137800, Phvul.004G141600, Phvul.007G093800, Phvul.003G084200, Phvul.004G075600, Phvul.002G086900, Phvul.006G108900, Phvul.009G246200, Phvul.009G013600, Phvul.006G099900, Phvul.004G050700, Phvul.005G115200, Phvul.008G225700, Phvul.007G180200, Phvul.008G000500, Phvul.008G111700, Phvul.004G002100, Phvul.007G191400, Phvul.005G110800, Phvul.004G113300, Phvul.009G103400, Phvul.007G095100, Phvul.004G130900,
Phvul.002G321800, Phvul.007G130300, Phvul.008G036700, Phvul.009G068500, Phvul.003G090900, Phvul.006G016200, Phvul.009G008900, Phvul.011G154400, Phvul.006G023100, Phvul.011G138400, Phvul.010G016300, Phvul.011G057900, Phvul.003G035100, Phvul.004G022300, Phvul.010G095700, Phvul.008G114500, Phvul.009G201700, Phvul.007G010600, Phvul.009G085900, Phvul.001G088300, Phvul.002G306900, Phvul.003G292100, Phvul.003G284300, Phvul.001G080700, Phvul.002G333300,
Phvul.004G143000, Phvul.009G034500, Phvul.003G049400, Phvul.009G218400, Phvul.009G094400, Phvul.010G162300, Phvul.002G248600, Phvul.010G076300, Phvul.001G015500, Phvul.003G275600, Phvul.003G195500, Phvul.005G164700, Phvul.004G087200, Phvul.006G087100, Phvul.002G044300, Phvul.006G064600, Phvul.007G209700, Phvul.010G165800, Phvul.006G159400, Phvul.007G084600, Phvul.007G153800, Phvul.009G258700, Phvul.006G173100, Phvul.002G332700, Phvul.003G181300,
Phvul.003G128800, Phvul.001G025800, Phvul.006G127000, Phvul.007G272800, Phvul.008G041800, Phvul.001G241800, Phvul.008G053200, Phvul.005G177700, Phvul.003G217400, Phvul.002G065700, Phvul.002G238000, Phvul.007G199900, Phvul.005G179900, Phvul.009G038800, Phvul.011G015500, Phvul.001G121600, Phvul.001G077000, Phvul.006G166800, Phvul.009G072100, Phvul.004G054400, Phvul.007G217000, Phvul.008G138600, Phvul.006G134200, Phvul.011G161600, Phvul.001G055900,
Phvul.010G151000, Phvul.002G024400, Phvul.008G180200, Phvul.011G070800, Phvul.011G034900, Phvul.002G196600, Phvul.003G250700, Phvul.003G273400, Phvul.001G121200, Phvul.003G038300, Phvul.009G092700, Phvul.010G092500, Phvul.009G068900, Phvul.010G035900, Phvul.002G144700, Phvul.007G191100, Phvul.003G083600, Phvul.009G070700, Phvul.001G171400, Phvul.004G107700, Phvul.009G108000, Phvul.009G174800, Phvul.006G176100, Phvul.009G048100, Phvul.001G041700,
Phvul.002G219000, Phvul.003G199100, Phvul.009G246600, Phvul.008G123800, Phvul.004G068900, Phvul.011G011800, Phvul.010G114800, Phvul.009G047300, Phvul.008G080800, Phvul.007G179700, Phvul.006G071500, Phvul.006G041300, Phvul.006G002700, Phvul.008G097500, Phvul.007G024400, Phvul.009G248400, Phvul.002G108300, Phvul.008G095400, Phvul.010G149500, Phvul.003G159400, Phvul.001G193900, Phvul.001G061300, Phvul.006G085600, Phvul.005G085400, Phvul.007G116000,
Phvul.010G028900, Phvul.002G277600, Phvul.002G305600, Phvul.011G212800, Phvul.011G185900, Phvul.008G003900, Phvul.002G324300, Phvul.009G056200, Phvul.010G135400, Phvul.011G084500, Phvul.008G106000, Phvul.004G126500, Phvul.007G238000, Phvul.004G022800, Phvul.009G210700, Phvul.005G053600, Phvul.003G109300, Phvul.002G176600, Phvul.007G057800, Phvul.007G075800, Phvul.011G005700, Phvul.011G077200, Phvul.002G215700, Phvul.009G055800, Phvul.002G175000,
Phvul.010G065500, Phvul.007G126700, Phvul.006G217500, Phvul.009G051800, Phvul.007G225800, Phvul.003G020700, Phvul.002G200900, Phvul.008G030900, Phvul.005G041300, Phvul.003G281700, Phvul.009G165800, Phvul.005G051200, Phvul.008G049200, Phvul.009G191200, Phvul.010G047700, Phvul.005G120700, Phvul.006G112600, Phvul.003G207300, Phvul.001G211900, Phvul.008G239300, Phvul.009G151400, Phvul.010G059200, Phvul.003G064900, Phvul.009G031800, Phvul.003G037300
